Pathway: Glycine, serine and threonine metabolism - Crassaminicella profunda
KEGG pathway cprf00260
Organism: Crassaminicella profunda (Prokaryotes > Bacteria > Clostridia > Crassaminicella)
Derived from the reference map by orthology, which does not show that the pathway is active here.
Class: Metabolism > Amino acid metabolism

Threonine biosynthesis, aspartate => homoserine => threonine (module M00018, complete in this genome):
Step 1: L-Aspartate => 4-Phospho-L-aspartate. ATP + L-Aspartate <=> ADP + 4-Phospho-L-aspartate (R00480, EC 2.7.2.4). Catalysed by aspartate kinase: K7H06_01205, dapG (K7H06_07750), K7H06_17255.
Step 2: 4-Phospho-L-aspartate => L-Aspartate 4-semialdehyde. L-Aspartate 4-semialdehyde + Orthophosphate + NADP+ <=> 4-Phospho-L-aspartate + NADPH + H+ (R02291, EC 1.2.1.11). Catalysed by aspartate-semialdehyde dehydrogenase: K7H06_04590.
Step 3: L-Aspartate 4-semialdehyde <=> L-Homoserine. L-Homoserine + NAD+ <=> L-Aspartate 4-semialdehyde + NADH + H+ (R01773, EC 1.1.1.3). Catalysed by homoserine dehydrogenase: K7H06_10700. Alternatively: L-Homoserine + NADP+ <=> L-Aspartate 4-semialdehyde + NADPH + H+ (R01775, EC 1.1.1.3). Catalysed by homoserine dehydrogenase: K7H06_10700.
Step 4: L-Homoserine => O-Phospho-L-homoserine. ATP + L-Homoserine <=> ADP + O-Phospho-L-homoserine (R01771, EC 2.7.1.39). Catalysed by homoserine kinase: thrB (K7H06_16720).
Step 5: O-Phospho-L-homoserine => L-Threonine. O-Phospho-L-homoserine + H2O <=> L-Threonine + Orthophosphate (R01466, EC 4.2.3.1). Catalysed by threonine synthase: thrC (K7H06_02220), K7H06_03985, thrC (K7H06_12350).

Serine biosynthesis, glycerate-3P => serine (module M00020, partly present):
Step 1: 3-Phospho-D-glycerate <=> 3-Phosphonooxypyruvate. 3-Phospho-D-glycerate + NAD+ <=> 3-Phosphonooxypyruvate + NADH + H+ (R01513, EC 1.1.1.95). Catalysed by D-3-phosphoglycerate dehydrogenase / 2-oxoglutarate reductase: serA (K7H06_18475).
Step 2: 3-Phosphonooxypyruvate <=> O-Phospho-L-serine. Reaction R04173. No gene is listed for this step.
Step 3: O-Phospho-L-serine => L-Serine. O-Phospho-L-serine + H2O <=> L-Serine + Orthophosphate (R00582, EC 3.1.3.3). Catalysed by phosphoserine phosphatase: K7H06_08205.

Glycine cleavage system (module M00621, partly present):
Step 1: Glycine + Lipoylprotein <=> [Protein]-S8-aminomethyldihydrolipoyllysine + CO2 (R03425, EC 1.4.4.2). Catalysed by glycine cleavage system P protein (glycine dehydrogenase) subunit 1: gcvPA (K7H06_10685), gcvPA (K7H06_11060); glycine cleavage system P protein (glycine dehydrogenase) subunit 2: gcvPB (K7H06_10680), gcvPB (K7H06_11055).
Step 2: [Protein]-S8-aminomethyldihydrolipoyllysine + Tetrahydrofolate <=> Dihydrolipoylprotein + 5,10-Methylenetetrahydrofolate + Ammonia (R04125, EC 2.1.2.10). Catalysed by glycine cleavage system T protein (aminomethyltransferase): gcvT (K7H06_11070).
Step 3: Dihydrolipoylprotein => Lipoylprotein. Reaction R03815. No gene is listed for this step.
Step 4: From the substrate of step 2: Glycine + Tetrahydrofolate => Ammonia + 5,10-Methylenetetrahydrofolate. Glycine + Tetrahydrofolate + NAD+ <=> 5,10-Methylenetetrahydrofolate + Ammonia + CO2 + NADH + H+ (R01221, EC 1.4.1.27). Catalysed by glycine cleavage system P protein (glycine dehydrogenase) subunit 1: gcvPA; glycine cleavage system P protein (glycine dehydrogenase) subunit 2: gcvPB; glycine cleavage system T protein (aminomethyltransferase): gcvT; glycine cleavage system H protein: gcvH (K7H06_11065).

Further reactions:
* Glycine <=> L-Serine. 5,10-Methylenetetrahydrofolate + Glycine + H2O <=> Tetrahydrofolate + L-Serine (R00945, EC 2.1.2.1). Catalysed by glycine hydroxymethyltransferase: K7H06_09015.
* L-Serine => Pyruvate. L-Serine <=> Pyruvate + Ammonia (R00220, EC 4.3.1.17, 4.3.1.19). Catalysed by L-serine dehydratase: sdaAA (K7H06_13250), sdaAB (K7H06_13255); threonine dehydratase: K7H06_11565.
* L-Threonine <=> Glycine. L-Threonine <=> Glycine + Acetaldehyde (R00751, EC 4.1.2.48). Catalysed by threonine aldolase: ltaE (K7H06_04175), K7H06_12420.
* Glycine <=> L-2-Amino-3-oxobutanoic acid. Acetyl-CoA + Glycine <=> CoA + L-2-Amino-3-oxobutanoic acid (R00371, EC 2.3.1.29). Catalysed by glycine C-acetyltransferase: K7H06_20945.
* Glycine <=> L-Allothreonine. L-Allothreonine <=> Glycine + Acetaldehyde (R06171, EC 4.1.2.48). Catalysed by threonine aldolase: ltaE, K7H06_12420.
* L-Threonine => 2-Oxobutanoate. L-Threonine <=> 2-Oxobutanoate + Ammonia (R00996, EC 4.3.1.19). Catalysed by threonine dehydratase: K7H06_11565.
* D-Serine <=> Pyruvate. D-Serine <=> Pyruvate + Ammonia (R00221, EC 4.3.1.18). Catalysed by D-serine dehydratase: K7H06_05495.
* L-Serine => Phosphatidylserine. CDP-diacylglycerol + L-Serine <=> CMP + Phosphatidylserine (R01800, EC 2.7.8.8). Catalysed by CDP-diacylglycerol---serine O-phosphatidyltransferase: pssA (K7H06_11345).
* L-Serine => L-Tryptophan. L-Serine + Indoleglycerol phosphate <=> L-Tryptophan + D-Glyceraldehyde 3-phosphate + H2O (R02722, EC 4.2.1.20). Catalysed by tryptophan synthase alpha chain: trpA (K7H06_11300); tryptophan synthase beta chain: trpB (K7H06_11305), trpB (K7H06_13750).
* D-Glycerate <=> Hydroxypyruvate. D-Glycerate + NAD+ <=> Hydroxypyruvate + NADH + H+ (R01388, EC 1.1.1.29). Catalysed by glycerate dehydrogenase: K7H06_15825.
* D-Glycerate => 2-Phospho-D-glycerate. D-Glycerate + ATP <=> 2-Phospho-D-glycerate + ADP (R08572, EC 2.7.1.165). Catalysed by glycerate 2-kinase: K7H06_15465.
* 2-Phospho-D-glycerate <=> 3-Phospho-D-glycerate (R01518, EC 5.4.2.12). Catalysed by 2,3-bisphosphoglycerate-independent phosphoglycerate mutase: gpmI (K7H06_14245); 2,3-bisphosphoglycerate-independent phosphoglycerate mutase: K7H06_00785.
* Links Trimethylamine and Betaine. Acetyl phosphate + Trimethylamine + Thioredoxin disulfide + H2O <=> Betaine + Orthophosphate + Thioredoxin (R07228, EC 1.21.4.4). Catalysed by glycine/sarcosine/betaine reductase complex component A: K7H06_10620, K7H06_10880; glycine/sarcosine/betaine reductase complex component C subunit alpha: K7H06_10605, K7H06_10870; glycine/sarcosine/betaine reductase complex component C subunit beta: K7H06_10610, K7H06_10875; betaine reductase complex component B subunit alpha: K7H06_10905; betaine reductase complex component B subunit beta: K7H06_10900.

Modules complete in this genome:
* Threonine biosynthesis, aspartate => homoserine => threonine (M00018)
